Pathway: Purine metabolism - Yimella sp. cx-51
KEGG pathway yim00230
Organism: Yimella sp. cx-51 (Prokaryotes > Bacteria > Actinomycetota > Yimella)
Derived from the reference map by orthology, which does not show that the pathway is active here.
Class: Metabolism > Nucleotide metabolism

## De novo purine biosynthesis, PRPP + glutamine => IMP (module M00048, complete in this genome)
(1) 5-Phospho-alpha-D-ribose 1-diphosphate + L-Glutamine => 5-Phosphoribosylamine. 5-Phosphoribosylamine + Diphosphate + L-Glutamate <=> L-Glutamine + 5-Phospho-alpha-D-ribose 1-diphosphate + H2O (R01072, EC 2.4.2.14). Catalysed by amidophosphoribosyltransferase: J5M86_12685.
(2) 5-Phosphoribosylamine => 5'-Phosphoribosylglycinamide. ATP + 5-Phosphoribosylamine + Glycine <=> ADP + Orthophosphate + 5'-Phosphoribosylglycinamide (R04144, EC 6.3.4.13). Catalysed by phosphoribosylamine---glycine ligase: purD (J5M86_12720).
(3) 5'-Phosphoribosylglycinamide => 5'-Phosphoribosyl-N-formylglycinamide. 10-Formyltetrahydrofolate + 5'-Phosphoribosylglycinamide <=> Tetrahydrofolate + 5'-Phosphoribosyl-N-formylglycinamide (R04325, EC 2.1.2.2). Catalysed by phosphoribosylglycinamide formyltransferase 1: J5M86_03660.
(4) 5'-Phosphoribosyl-N-formylglycinamide => 2-(Formamido)-N1-(5'-phosphoribosyl)acetamidine. ATP + 5'-Phosphoribosyl-N-formylglycinamide + L-Glutamine + H2O <=> ADP + Orthophosphate + 2-(Formamido)-N1-(5'-phosphoribosyl)acetamidine + L-Glutamate (R04463, EC 6.3.5.3). Catalysed by phosphoribosylformylglycinamidine synthase: purL (J5M86_13040).
(5) 2-(Formamido)-N1-(5'-phosphoribosyl)acetamidine => Aminoimidazole ribotide. ATP + 2-(Formamido)-N1-(5'-phosphoribosyl)acetamidine <=> ADP + Orthophosphate + Aminoimidazole ribotide (R04208, EC 6.3.3.1). Catalysed by phosphoribosylformylglycinamidine cyclo-ligase: J5M86_12680.
(6) Aminoimidazole ribotide => 5-Carboxyamino-1-(5-phospho-D-ribosyl)imidazole. ATP + Aminoimidazole ribotide + HCO3- <=> ADP + Orthophosphate + 5-Carboxyamino-1-(5-phospho-D-ribosyl)imidazole (R07404, EC 6.3.4.18). Catalysed by 5-(carboxyamino)imidazole ribonucleotide synthase: J5M86_04155.
(7) 5-Carboxyamino-1-(5-phospho-D-ribosyl)imidazole <=> 1-(5-Phospho-D-ribosyl)-5-amino-4-imidazolecarboxylate (R07405, EC 5.4.99.18). Catalysed by 5-(carboxyamino)imidazole ribonucleotide mutase: purE (J5M86_04160).
(8) 1-(5-Phospho-D-ribosyl)-5-amino-4-imidazolecarboxylate <=> 1-(5'-Phosphoribosyl)-5-amino-4-(N-succinocarboxamide)-imidazole. ATP + 1-(5-Phospho-D-ribosyl)-5-amino-4-imidazolecarboxylate + L-Aspartate <=> ADP + Orthophosphate + 1-(5'-Phosphoribosyl)-5-amino-4-(N-succinocarboxamide)-imidazole (R04591, EC 6.3.2.6). Catalysed by phosphoribosylaminoimidazole-succinocarboxamide synthase: J5M86_12710.
(9) 1-(5'-Phosphoribosyl)-5-amino-4-(N-succinocarboxamide)-imidazole <=> 1-(5'-Phosphoribosyl)-5-amino-4-imidazolecarboxamide. 1-(5'-Phosphoribosyl)-5-amino-4-(N-succinocarboxamide)-imidazole <=> Fumarate + 1-(5'-Phosphoribosyl)-5-amino-4-imidazolecarboxamide (R04559, EC 4.3.2.2). Catalysed by adenylosuccinate lyase: purB (J5M86_14445).
(10) 1-(5'-Phosphoribosyl)-5-amino-4-imidazolecarboxamide => 1-(5'-Phosphoribosyl)-5-formamido-4-imidazolecarboxamide. 10-Formyltetrahydrofolate + 1-(5'-Phosphoribosyl)-5-amino-4-imidazolecarboxamide <=> Tetrahydrofolate + 1-(5'-Phosphoribosyl)-5-formamido-4-imidazolecarboxamide (R04560, EC 2.1.2.3). Catalysed by phosphoribosylaminoimidazolecarboxamide formyltransferase / IMP cyclohydrolase: purH (J5M86_03665).
(11) 1-(5'-Phosphoribosyl)-5-formamido-4-imidazolecarboxamide <=> IMP. IMP + H2O <=> 1-(5'-Phosphoribosyl)-5-formamido-4-imidazolecarboxamide (R01127, EC 3.5.4.10). Catalysed by phosphoribosylaminoimidazolecarboxamide formyltransferase / IMP cyclohydrolase: purH.

## Adenine ribonucleotide degradation, AMP => Urate (module M00958, complete in this genome)
(1) AMP => IMP. Reaction R00181. No gene is listed for this step.
(2) IMP => Inosine. IMP + H2O <=> Inosine + Orthophosphate (R01126, EC 3.1.3.5). Catalysed by 5'-nucleotidase: J5M86_12175; 5'-nucleotidase: J5M86_03800; 5'/3'-nucleotidase: J5M86_00675.
(3) From the substrate of step 1: AMP => Adenosine. AMP + H2O <=> Adenosine + Orthophosphate (R00183, EC 3.1.3.5). Catalysed by 5'-nucleotidase: J5M86_12175; 5'-nucleotidase: J5M86_03800; 5'/3'-nucleotidase: J5M86_00675.
(4) Adenosine => Inosine. Adenosine + H2O <=> Inosine + Ammonia (R01560, EC 3.5.4.4). Catalysed by adenosine deaminase: J5M86_12030, J5M86_03905; purine-nucleoside/S-methyl-5'-thioadenosine phosphorylase / adenosine deaminase: pgeF (J5M86_09180).
(5) Inosine <=> Hypoxanthine. Inosine + Orthophosphate <=> Hypoxanthine + alpha-D-Ribose 1-phosphate (R01863, EC 2.4.2.1). Catalysed by purine-nucleoside phosphorylase: J5M86_03975; purine-nucleoside/S-methyl-5'-thioadenosine phosphorylase / adenosine deaminase: pgeF.
(6) Hypoxanthine => Xanthine. Hypoxanthine + NAD+ + H2O <=> Xanthine + NADH + H+ (R01768, EC 1.17.1.4). Catalysed by xanthine dehydrogenase YagR molybdenum-binding subunit: J5M86_07785; xanthine dehydrogenase YagS FAD-binding subunit: J5M86_07780; xanthine dehydrogenase small subunit: J5M86_13120; xanthine dehydrogenase large subunit: xdhB (J5M86_13115); xanthine dehydrogenase YagT iron-sulfur-binding subunit: J5M86_07775.
(7) Xanthine => Urate. Xanthine + NAD+ + H2O <=> Urate + NADH + H+ (R02103, EC 1.17.1.4). Catalysed by xanthine dehydrogenase YagR molybdenum-binding subunit: J5M86_07785; xanthine dehydrogenase YagS FAD-binding subunit: J5M86_07780; xanthine dehydrogenase small subunit: J5M86_13120; xanthine dehydrogenase large subunit: xdhB; xanthine dehydrogenase YagT iron-sulfur-binding subunit: J5M86_07775.

## Guanine ribonucleotide biosynthesis, IMP => GDP,GTP (module M00050, complete in this genome)
(1) IMP => Xanthosine 5'-phosphate. IMP + NAD+ + H2O <=> Xanthosine 5'-phosphate + NADH + H+ (R01130, EC 1.1.1.205). Catalysed by IMP dehydrogenase: guaB (J5M86_03520), J5M86_03535.
(2) Xanthosine 5'-phosphate => GMP. ATP + Xanthosine 5'-phosphate + Ammonia <=> AMP + Diphosphate + GMP (R01230, EC 6.3.5.2). Catalysed by GMP synthase (glutamine-hydrolysing): guaA (J5M86_03565). Alternatively: ATP + Xanthosine 5'-phosphate + L-Glutamine + H2O <=> AMP + Diphosphate + GMP + L-Glutamate (R01231, EC 6.3.5.2). Catalysed by GMP synthase (glutamine-hydrolysing): guaA.
(3) GMP <=> GDP. ATP + GMP <=> ADP + GDP (R00332, EC 2.7.4.8). Catalysed by guanylate kinase: gmk (J5M86_06605).
(4) GDP <=> GTP. ATP + GDP <=> ADP + GTP (R00330, EC 2.7.4.6). Catalysed by nucleoside-diphosphate kinase: ndk (J5M86_09845).

## Adenine ribonucleotide biosynthesis, IMP => ADP,ATP (module M00049, complete in this genome)
(1) IMP => N6-(1,2-Dicarboxyethyl)-AMP. GTP + IMP + L-Aspartate <=> GDP + Orthophosphate + N6-(1,2-Dicarboxyethyl)-AMP (R01135, EC 6.3.4.4). Catalysed by adenylosuccinate synthase: J5M86_12750.
(2) N6-(1,2-Dicarboxyethyl)-AMP => AMP. N6-(1,2-Dicarboxyethyl)-AMP <=> Fumarate + AMP (R01083, EC 4.3.2.2). Catalysed by adenylosuccinate lyase: purB.
(3) AMP <=> ADP. ATP + AMP <=> 2 ADP (R00127, EC 2.7.4.3). Catalysed by adenylate kinase: J5M86_11710.
(4) ADP <=> ATP. ATP + NDP <=> ADP + Nucleoside triphosphate (R00331, EC 2.7.4.6). Catalysed by nucleoside-diphosphate kinase: ndk.

## Deoxyribonucleotide biosynthesis, ADP/GDP/CDP/UDP => dATP/dGTP/dCTP/dUTP (module M00053, complete in this genome)
(1) ADP => dADP. dADP + Thioredoxin disulfide + H2O <=> Thioredoxin + ADP (R02017, EC 1.17.4.1). Catalysed by ribonucleoside-diphosphate reductase alpha chain: J5M86_00990, J5M86_09360; ribonucleoside-diphosphate reductase beta chain: J5M86_00985.
(2) dADP <=> dATP. ATP + dADP <=> ADP + dATP (R01137, EC 2.7.4.6). Catalysed by nucleoside-diphosphate kinase: ndk.
(3) New starting compound: GDP => dGDP. dGDP + Thioredoxin disulfide + H2O <=> GDP + Thioredoxin (R02019, EC 1.17.4.1). Catalysed by ribonucleoside-diphosphate reductase alpha chain: J5M86_00990, J5M86_09360; ribonucleoside-diphosphate reductase beta chain: J5M86_00985.
(4) dGDP <=> dGTP. ATP + dGDP <=> ADP + dGTP (R01857, EC 2.7.4.6). Catalysed by nucleoside-diphosphate kinase: ndk.
(5) New starting compound: CDP => dCDP. dCDP + Thioredoxin disulfide + H2O <=> Thioredoxin + CDP (R02024, EC 1.17.4.1). Catalysed by ribonucleoside-diphosphate reductase alpha chain: J5M86_00990, J5M86_09360; ribonucleoside-diphosphate reductase beta chain: J5M86_00985.
(6) dCDP => dCTP. ATP + dCDP <=> ADP + dCTP (R02326, EC 2.7.4.6). Catalysed by nucleoside-diphosphate kinase: ndk.
(7) New starting compound: UDP => dUDP. dUDP + Thioredoxin disulfide + H2O <=> Thioredoxin + UDP (R02018, EC 1.17.4.1). Catalysed by ribonucleoside-diphosphate reductase alpha chain: J5M86_00990, J5M86_09360; ribonucleoside-diphosphate reductase beta chain: J5M86_00985.
(8) dUDP => dUTP. ATP + dUDP <=> ADP + dUTP (R02331, EC 2.7.4.6). Catalysed by nucleoside-diphosphate kinase: ndk.

## Guanine ribonucleotide degradation, GMP => Urate (module M00959, complete in this genome)
(1) GMP => Guanosine. GMP + H2O <=> Guanosine + Orthophosphate (R01227, EC 3.1.3.5). Catalysed by 5'-nucleotidase: J5M86_12175; 5'-nucleotidase: J5M86_03800; 5'/3'-nucleotidase: J5M86_00675.
(2) Guanosine <=> Guanine. Guanosine + Orthophosphate <=> Guanine + alpha-D-Ribose 1-phosphate (R02147, EC 2.4.2.1). Catalysed by purine-nucleoside phosphorylase: J5M86_03975; purine-nucleoside/S-methyl-5'-thioadenosine phosphorylase / adenosine deaminase: pgeF.
(3) Guanine => Xanthine. Guanine + H2O <=> Xanthine + Ammonia (R01676, EC 3.5.4.3). Catalysed by guanine deaminase: J5M86_13105.
(4) Xanthine => Urate. Reaction R02103 (J5M86_07785, J5M86_07780, J5M86_13120, xdhB, J5M86_07775), as in step 7 of module M00958.

## Purine degradation, xanthine => urea (module M00546, partly present)
(1) Xanthine => Urate. Reaction R02103 (J5M86_07785, J5M86_07780, J5M86_13120, xdhB, J5M86_07775), as in step 7 of module M00958.
(2) Urate => 5-Hydroxyisourate. Urate + Oxygen + H2O <=> 5-Hydroxyisourate + Hydrogen peroxide (R02106, EC 1.7.3.3). Catalysed by urate oxidase: pucL (J5M86_13145).
(3) 5-Hydroxyisourate => 5-Hydroxy-2-oxo-4-ureido-2,5-dihydro-1H-imidazole-5-carboxylate. 5-Hydroxyisourate + H2O <=> 5-Hydroxy-2-oxo-4-ureido-2,5-dihydro-1H-imidazole-5-carboxylate (R06601, EC 3.5.2.17). Catalysed by 5-hydroxyisourate hydrolase: uraH (J5M86_13135).
(4) 5-Hydroxy-2-oxo-4-ureido-2,5-dihydro-1H-imidazole-5-carboxylate => (S)-Allantoin. 5-Hydroxy-2-oxo-4-ureido-2,5-dihydro-1H-imidazole-5-carboxylate <=> (S)-Allantoin + CO2 (R06604, EC 4.1.1.97). Catalysed by 2-oxo-4-hydroxy-4-carboxy-5-ureidoimidazoline decarboxylase: uraD (J5M86_13140).
(5) (S)-Allantoin <=> Allantoate. (S)-Allantoin + H2O <=> Allantoate (R02425, EC 3.5.2.5). Catalysed by allantoinase: allB (J5M86_12275).
(6) Allantoate <=> Urea. Reaction R02422. No gene is listed for this step.

## Further reactions
D-Ribose 5-phosphate => 5-Phospho-alpha-D-ribose 1-diphosphate. ATP + D-Ribose 5-phosphate <=> AMP + 5-Phospho-alpha-D-ribose 1-diphosphate (R01049, EC 2.7.6.1). Catalysed by ribose-phosphate pyrophosphokinase: J5M86_03190.
1-(5'-Phosphoribosyl)-5-amino-4-imidazolecarboxamide <=> 5-Amino-4-imidazolecarboxyamide. 1-(5'-Phosphoribosyl)-5-amino-4-imidazolecarboxamide + Diphosphate <=> 5-Amino-4-imidazolecarboxyamide + 5-Phospho-alpha-D-ribose 1-diphosphate (R04378, EC 2.4.2.7). Catalysed by adenine phosphoribosyltransferase: J5M86_08125.
Hypoxanthine => IMP. IMP + Diphosphate <=> Hypoxanthine + 5-Phospho-alpha-D-ribose 1-diphosphate (R01132, EC 2.4.2.8). Catalysed by hypoxanthine phosphoribosyltransferase: hpt (J5M86_02060).
Adenine <=> Deoxyadenosine. Deoxyadenosine + Orthophosphate <=> Adenine + 2-Deoxy-D-ribose 1-phosphate (R02557, EC 2.4.2.1). Catalysed by purine-nucleoside phosphorylase: J5M86_03975.
dAMP <=> dADP. ATP + dAMP <=> ADP + dADP (R01547, EC 2.7.4.3). Catalysed by adenylate kinase: J5M86_11710.
dAMP <=> Deoxyadenosine. dAMP + H2O <=> Deoxyadenosine + Orthophosphate (R02088, EC 3.1.3.5). Catalysed by 5'-nucleotidase: J5M86_12175; 5'-nucleotidase: J5M86_03800; 5'/3'-nucleotidase: J5M86_00675.
Deoxyadenosine => Deoxyinosine. Deoxyadenosine + H2O <=> Deoxyinosine + Ammonia (R02556, EC 3.5.4.4). Catalysed by adenosine deaminase: J5M86_12030, J5M86_03905.
Deoxyinosine <=> Hypoxanthine. Deoxyinosine + Orthophosphate <=> Hypoxanthine + 2-Deoxy-D-ribose 1-phosphate (R02748, EC 2.4.2.1). Catalysed by purine-nucleoside phosphorylase: J5M86_03975.
AMP <=> Adenine. AMP + Diphosphate <=> Adenine + 5-Phospho-alpha-D-ribose 1-diphosphate (R00190, EC 2.4.2.7). Catalysed by adenine phosphoribosyltransferase: J5M86_08125.
Adenosine <=> AMP. ATP + Adenosine <=> ADP + AMP (R00185, EC 2.7.1.20). Catalysed by adenosine kinase: J5M86_08970.
Adenosine <=> Adenine. Adenosine + Orthophosphate <=> Adenine + alpha-D-Ribose 1-phosphate (R01561, EC 2.4.2.1). Catalysed by purine-nucleoside phosphorylase: J5M86_03975; purine-nucleoside/S-methyl-5'-thioadenosine phosphorylase / adenosine deaminase: pgeF.
Xanthine => Xanthosine 5'-phosphate. Xanthosine 5'-phosphate + Diphosphate <=> Xanthine + 5-Phospho-alpha-D-ribose 1-diphosphate (R02142, EC 2.4.2.8). Catalysed by hypoxanthine phosphoribosyltransferase: hpt.
Xanthosine 5'-phosphate => Xanthosine. Xanthosine 5'-phosphate + H2O <=> Xanthosine + Orthophosphate (R02719, EC 3.1.3.5). Catalysed by 5'-nucleotidase: J5M86_12175; 5'-nucleotidase: J5M86_03800; 5'/3'-nucleotidase: J5M86_00675.
Xanthosine <=> Xanthine. Xanthosine + Orthophosphate <=> Xanthine + alpha-D-Ribose 1-phosphate (R02297, EC 2.4.2.1). Catalysed by purine-nucleoside phosphorylase: J5M86_03975.
(S)-Ureidoglycine => (S)-Ureidoglycolate. (S)-Ureidoglycine + H2O <=> (S)-Ureidoglycolate + Ammonia (R05554, EC 3.5.3.26). Catalysed by (S)-ureidoglycine aminohydrolase: J5M86_13125.
ADP => P1,P4-Bis(5'-adenosyl)tetraphosphate. ADP + ATP <=> Orthophosphate + P1,P4-Bis(5'-adenosyl)tetraphosphate (R00126, EC 2.7.7.53). Catalysed by ATP adenylyltransferase: J5M86_08200.
ATP => 3',5'-Cyclic AMP. ATP <=> 3',5'-Cyclic AMP + Diphosphate (R00089, EC 4.6.1.1). Catalysed by adenylate cyclase: J5M86_04130.
3',5'-Cyclic AMP => AMP. 3',5'-Cyclic AMP + H2O <=> AMP (R00191, EC 3.1.4.53). Catalysed by 3',5'-cyclic-AMP phosphodiesterase: J5M86_03495.
GMP => IMP. IMP + Ammonia + NADP+ <=> GMP + NADPH + H+ (R01134, EC 1.7.1.7). Catalysed by GMP reductase: J5M86_06095.
Guanine => GMP. GMP + Diphosphate <=> Guanine + 5-Phospho-alpha-D-ribose 1-diphosphate (R01229, EC 2.4.2.8). Catalysed by hypoxanthine phosphoribosyltransferase: hpt.
dGTP => dGMP. dGTP + H2O <=> dGMP + Diphosphate (R01855, EC 3.6.1.-). Catalysed by XTP/dITP diphosphohydrolase: rdgB (J5M86_10105).
dGMP <=> Deoxyguanosine. dGMP + H2O <=> Deoxyguanosine + Orthophosphate (R01968, EC 3.1.3.5). Catalysed by 5'-nucleotidase: J5M86_12175; 5'-nucleotidase: J5M86_03800; 5'/3'-nucleotidase: J5M86_00675.
dGMP <=> dGDP. ATP + dGMP <=> ADP + dGDP (R02090, EC 2.7.4.8). Catalysed by guanylate kinase: gmk.
N6-Succino-2-amino-2'-deoxyadenylate => dZMP. N6-Succino-2-amino-2'-deoxyadenylate <=> dZMP + Fumarate (R12851, EC 4.3.2.2). Catalysed by adenylosuccinate lyase: purB.
dZMP => dZDP. dZMP + ATP <=> dZDP + ADP (R12852, EC 2.7.4.8). Catalysed by guanylate kinase: gmk.
dZDP => dZTP. dZDP + ATP <=> dZTP + ADP (R12853, EC 2.7.4.6). Catalysed by nucleoside-diphosphate kinase: ndk.
Deoxyguanosine <=> Guanine. Deoxyguanosine + Orthophosphate <=> Guanine + 2-Deoxy-D-ribose 1-phosphate (R01969, EC 2.4.2.1). Catalysed by purine-nucleoside phosphorylase: J5M86_03975.
dGTP => Deoxyguanosine. dGTP + H2O <=> Deoxyguanosine + Triphosphate (R01856, EC 3.1.5.1). Catalysed by dGTPase: J5M86_05895.
GTP => Guanosine 3'-diphosphate 5'-triphosphate. ATP + GTP <=> AMP + Guanosine 3'-diphosphate 5'-triphosphate (R00429, EC 2.7.6.5). Catalysed by GTP diphosphokinase / guanosine-3',5'-bis(diphosphate) 3'-diphosphatase: J5M86_08120.
Guanosine 3'-diphosphate 5'-triphosphate <=> Guanosine 3',5'-bis(diphosphate). Guanosine 3'-diphosphate 5'-triphosphate + H2O <=> Guanosine 3',5'-bis(diphosphate) + Orthophosphate (R03409, EC 3.6.1.11, 3.6.1.40). Catalysed by exopolyphosphatase / guanosine-5'-triphosphate,3'-diphosphate pyrophosphatase: J5M86_02285, J5M86_03240.
Guanosine 3',5'-bis(diphosphate) <=> GDP. Guanosine 3',5'-bis(diphosphate) + H2O <=> GDP + Diphosphate (R00336, EC 3.1.7.2). Catalysed by GTP diphosphokinase / guanosine-3',5'-bis(diphosphate) 3'-diphosphatase: J5M86_08120.
GTP => 3',5'-Cyclic GMP. GTP <=> 3',5'-Cyclic GMP + Diphosphate (R00434, EC 4.6.1.1). Catalysed by adenylate cyclase: J5M86_04130.
IDP <=> ITP. ATP + IDP <=> ADP + ITP (R00722, EC 2.7.4.6). Catalysed by nucleoside-diphosphate kinase: ndk.
ITP => IMP. ITP + H2O <=> IMP + Diphosphate (R00720, EC 3.6.1.66). Catalysed by XTP/dITP diphosphohydrolase: rdgB.
ADP-ribose => D-Ribose 5-phosphate. ADP-ribose + H2O <=> AMP + D-Ribose 5-phosphate (R01054, EC 3.6.1.13, 3.6.1.-). Catalysed by ADP-ribose diphosphatase: J5M86_14180.
alpha-D-Ribose 1-phosphate <=> D-Ribose 5-phosphate (R01057, EC 5.4.2.2). Catalysed by phosphoglucomutase: J5M86_10340.
XTP => Xanthosine 5'-phosphate. XTP + H2O <=> Xanthosine 5'-phosphate + Diphosphate (R02720, EC 3.6.1.66). Catalysed by XTP/dITP diphosphohydrolase: rdgB.
dIDP <=> dITP. ATP + dIDP <=> ADP + dITP (R03530, EC 2.7.4.6). Catalysed by nucleoside-diphosphate kinase: ndk.
dITP => 2'-Deoxyinosine 5'-phosphate. dITP + H2O <=> 2'-Deoxyinosine 5'-phosphate + Diphosphate (R03531, EC 3.6.1.66). Catalysed by XTP/dITP diphosphohydrolase: rdgB.
3'-AMP => Adenosine. 3'-AMP + H2O <=> Adenosine + Orthophosphate (R01562, EC 3.1.3.6). Catalysed by 5'/3'-nucleotidase: J5M86_00675.
Guanosine 3'-phosphate => Guanosine. Guanosine 3'-phosphate + H2O <=> Guanosine + Orthophosphate (R02148, EC 3.1.3.6). Catalysed by 5'/3'-nucleotidase: J5M86_00675.
Sulfate => Adenylyl sulfate. ATP + Sulfate <=> Diphosphate + Adenylyl sulfate (R00529, EC 2.7.7.4). Catalysed by sulfate adenylyltransferase subunit 1: J5M86_11945; sulfate adenylyltransferase subunit 2: cysD (J5M86_11950); sulfate adenylyltransferase: cysC (J5M86_11955).
Adenylyl sulfate => P1,P4-Bis(5'-adenosyl)tetraphosphate. Adenylyl sulfate + ATP <=> Sulfate + P1,P4-Bis(5'-adenosyl)tetraphosphate (R01618, EC 2.7.7.53). Catalysed by ATP adenylyltransferase: J5M86_08200.

## Modules complete in this genome
De novo purine biosynthesis, PRPP + glutamine => IMP (M00048)
Adenine ribonucleotide biosynthesis, IMP => ADP,ATP (M00049)
Guanine ribonucleotide biosynthesis, IMP => GDP,GTP (M00050)
Deoxyribonucleotide biosynthesis, ADP/GDP/CDP/UDP => dATP/dGTP/dCTP/dUTP (M00053)
PRPP biosynthesis, ribose-5P => PRPP (M00005)
Guanine ribonucleotide degradation, GMP => Urate (M00959)
Adenine ribonucleotide degradation, AMP => Urate (M00958)
